# Base excision repair - Methanolobus psychrophilus
KEGG pathway mpy03410
Organism: Methanolobus psychrophilus (Prokaryotes > Archaea > Methanobacteriota > Methanolobus)
Genes are placed on KEGG's reference pathway by orthology. The organism may not use every step.
Class: Genetic Information Processing > Replication and repair

Base excision repair (BER) is the predominant DNA damage repair pathway for the processing of small base lesions, derived from oxidation and alkylation damages. BER is normally defined as DNA repair initiated by lesion-specific DNA glycosylases and completed by either of the two sub-pathways: short-patch BER where only one nucleotide is replaced and long-patch BER where 2-13 nucleotides are replaced. Each sub-pathway of BER relies on the formation of protein complexes that assemble at the site of the DNA lesion and facilitate repair in a coordinated fashion. This process of complex formation appears to provide an increase in specificity and efficiency to the BER pathway, thereby facilitating the maintenance of genome integrity by preventing the accumulation of highly toxic repair intermediates.

Genes
- Mpsy_1158: 8-oxoguanine DNA glycosylase-like protein [K03660; EC 3.2.2.-, 4.2.99.18]
- Mpsy_1426: endonuclease III / DNA-(apurinic or apyrimidinic site) lyase [K10773; EC 3.2.2.-, 4.2.99.18]
- Mpsy_1763: endonuclease III [K10773; EC 3.2.2.-, 4.2.99.18]
- Mpsy_2332: DNA polymerase sliding clamp [K04802]
- Mpsy_0428: flap endonuclease-1 [K04799; EC 3.1.-.-]
- Mpsy_1563: flap endonuclease-1 [K04799; EC 3.1.-.-]
- Mpsy_0817: DNA ligase I, ATP-dependent Dnl1 [K10747; EC 6.5.1.1, 6.5.1.6, 6.5.1.7]
- Mpsy_1646: DNA-3-methyladenine glycosylase I [K01246; EC 3.2.2.20]
- udg (Mpsy_2684): uracil-DNA glycosylase [K21929; EC 3.2.2.27]
- Mpsy_0846: exodeoxyribonuclease III [K01142; EC 3.1.11.2]
- Mpsy_1995: Endonuclease IV [K01151; EC 3.1.21.2]
- Mpsy_0103: phosphoesterase DHHA1 [K07462; EC 3.1.-.-]
- Mpsy_2162: single-stranded-DNA-specific exonuclease RecJ [K07462; EC 3.1.-.-]
- Mpsy_2686: phosphoesterase, RecJ-like protein [K07462; EC 3.1.-.-]
